One subsystem of Path2Models BMID000000140302, a genome-scale metabolic model of Tremblaya princeps (strain PCIT): 17 reactions and 17 genes.
The model assigns no subsystems; reactions are grouped by the KEGG pathway of their KEGG reaction, so a group may be only a fragment of its pathway. Arrows are two-way because the pipeline did not curate directions.

reaction | equation | compartment | EC | gene rule | PMID
Phosphoenolpyruvate:D-erythrose-4-phosphate C-(1-carboxyvinyl)transferase (phosphate hydrolysing, 2-carboxy-2-oxoethyl-forming) | H2O + D-erythrose 4-phosphate(2-) + phosphoenolpyruvate ⇌ 7-phospho-2-dehydro-3-deoxy-D-arabino-heptonate + phosphate | intracellular | 2.5.1.54, 4.1.2.15 | TPPCIT_017 or MetaCyc_GH7J_18_MONOMER | -
2-Dehydro-3-deoxy-D-arabino-heptonate 7-phosphate phosphate-lyase (cyclyzing) | (-)-3-dehydroquinate + phosphate ⇌ 7-phospho-2-dehydro-3-deoxy-D-arabino-heptonate | intracellular | 4.2.3.4, 4.6.1.3 | TPPCIT_106 or MetaCyc_GH7J_110_MONOMER | -
N-(5-Phospho-D-ribosyl)anthranilate:pyrophosphate phosphoribosyl-transferase | anthranilate + 5-phosphoribosyl diphosphate ⇌ diphosphate(3-) + N-(5-phosphonato-beta-D-ribosyl)anthranilate | intracellular | 2.4.2.18 | TPPCIT_084 or MetaCyc_GH7J_86_MONOMER | -
N-(5-Phospho-beta-D-ribosyl)anthranilate ketol-isomerase | N-(5-phosphonato-beta-D-ribosyl)anthranilate ⇌ 1-(2-carboxylatophenylamino)-1-deoxy-D-ribulose 5-phosphate(3-) | intracellular | 5.3.1.24 | MetaCyc_GH7J_106_MONOMER | -
1-(2-Carboxyphenylamino)-1-deoxy-D-ribulose-5-phosphate carboxy-lyase(cyclizing) | H(+) + 1-(2-carboxylatophenylamino)-1-deoxy-D-ribulose 5-phosphate(3-) ⇌ CO(2) + H2O + (1S,2R)-1-C-(indol-3-yl)glycerol 3-phosphate(2-) | intracellular | 4.1.1.48 | - | -
(1S,2R)-1-C-(indol-3-yl)glycerol 3-phosphate D-glyceraldehyde-3-phosphate-lyase | indole + D-glyceraldehyde 3-phosphate ⇌ (1S,2R)-1-C-(indol-3-yl)glycerol 3-phosphate(2-) | intracellular | 4.1.2.8, 4.2.1.20 | - | -
prephenate hydro-lyase (decarboxylating; phenylpyruvate-forming) | H(+) + prephenate ⇌ CO(2) + H2O + keto-phenylpyruvate | intracellular | 1.3.1.12, 4.2.1.51, 4.2.1.91 | TPPCIT_032 or MetaCyc_GH7J_34_MONOMER | -
L-arogenate hydro-lyase (decarboxylating; L-phenylalanine-forming) | H(+) + L-arogenate(1-) ⇌ CO(2) + H2O + L-phenylalanine | intracellular | 4.2.1.51, 4.2.1.91 | TPPCIT_032 | -
chorismate pyruvate-lyase (amino-accepting; anthranilate-forming) | H(+) + anthranilate + H2O + pyruvate ⇌ NH4(+) + chorismate(2-) | intracellular | 4.1.3.27 | TPPCIT_083 | -
5-O-(1-Carboxyvinyl)-3-phosphoshikimate phosphate-lyase (chorismate-forming) | chorismate(2-) + phosphate ⇌ 5-O-(1-carboxylatovinyl)-3-phosphonatoshikimate | intracellular | 4.2.3.5 | TPPCIT_075 or MetaCyc_GH7J_77_MONOMER | -
Phosphoenolpyruvate:3-phosphoshikimate 5-O-(1-carboxyvinyl)-transferase | 3-phosphoshikimate + phosphoenolpyruvate ⇌ 5-O-(1-carboxylatovinyl)-3-phosphonatoshikimate + phosphate | intracellular | 2.5.1.19 | TPPCIT_033 or MetaCyc_GH7J_35_MONOMER | -
Chorismate pyruvate-lyase (amino-accepting) | H(+) + anthranilate + pyruvate + L-glutamate ⇌ chorismate(2-) + L-glutamine zwitterion | intracellular | 4.1.3.27 | TPPCIT_083 or MetaCyc_GH7J_85_MONOMER | -
Chorismate pyruvatemutase | chorismate(2-) ⇌ prephenate | intracellular | 5.4.99.5 | TPPCIT_032 or MetaCyc_GH7J_34_MONOMER | -
ATP:shikimate 3-phosphotransferase | H(+) + 3-phosphoshikimate + ADP ⇌ ATP + shikimate | intracellular | 2.7.1.71 | TPPCIT_107 or MetaCyc_GH7J_111_MONOMER | -
Shikimate:NADP+ 3-oxidoreductase | H(+) + NADPH + 3-Dehydroshikimate ⇌ NADP(+) + shikimate | intracellular | 1.1.1.25, 1.1.1.282 | MetaCyc_GH7J_110_MONOMER | -
L-serine hydro-lyase (adding indole; L-tryptophan-forming) | H2O + L-tryptophan zwitterion ⇌ indole + L-serine | intracellular | 4.2.1.122, 4.2.1.20 | - | -
3-Dehydroquinate hydro-lyase | H2O + 3-Dehydroshikimate ⇌ (-)-3-dehydroquinate | intracellular | 4.2.1.10 | MetaCyc_GH7J_110_MONOMER | -

Genes: TPPCIT_017, MetaCyc_GH7J_18_MONOMER, TPPCIT_075, MetaCyc_GH7J_77_MONOMER, TPPCIT_084, MetaCyc_GH7J_86_MONOMER, TPPCIT_083, MetaCyc_GH7J_85_MONOMER, TPPCIT_032, MetaCyc_GH7J_34_MONOMER, TPPCIT_033, MetaCyc_GH7J_35_MONOMER, TPPCIT_107, MetaCyc_GH7J_111_MONOMER, TPPCIT_106, MetaCyc_GH7J_110_MONOMER, MetaCyc_GH7J_106_MONOMER

Subsystem: Phenylalanine, tyrosine and tryptophan biosynthesis